DNA replication in Streptococcus rubneri

Class: Genetic information processing. Proteins placed by automatic annotation (unreviewed entries).

Member: ribonucleoside-diphosphate reductase (EC 1.17.4.1). Genes: nrdF (E5S68_01095, A0A4Z1DVL8), nrdE (E5S68_01100, A0A4Z1DW76)
  a 2'-deoxyribonucleoside 5'-diphosphate + [thioredoxin]-disulfide + H2O = a ribonucleoside 5'-diphosphate + [thioredoxin]-dithiol [RHEA:23252]
